Mycolic acid biosynthesis in Streptomyces tsukubensis

Class: Lipid metabolism. Proteins placed by automatic annotation (unreviewed entries).

Member: enoyl-[acyl-carrier-protein] reductase (NADH) (EC 1.3.1.9). Genes: B1H18_26360 (A0A1V4A3L2)
  a 2,3-saturated acyl-[ACP] + NAD(+) = a (2E)-enoyl-[ACP] + NADH + H(+) [RHEA:10240]
